Pyrimidine degradation in Sideroxydans lithotrophicus ES-1

Genome GCF_000025705.1 (Betaproteobacteria); 5 of 7 orthologous groups present.

- PncA, Ureidoacrylate amidohydrolase (COG1335; EC 3.5.1.110): SLIT_RS13990 (WP_013030923.1, 188 aa)
  (1) (Z)-3-ureidoacrylate + H2O + H(+) = (Z)-3-aminoacrylate + NH4(+) + CO2. (2) (Z)-2-methylureidoacrylate + H2O + H(+) = (Z)-2-methylaminoacrylate + NH4(+) + CO2
- RidA, Enamine deaminase RidA (COG0251; EC 3.5.99.10): SLIT_RS01535 (WP_041420951.1, 127 aa)
  (1) 2-iminobutanoate + H2O = 2-oxobutanoate + NH4(+). (2) 2-iminopropanoate + H2O = pyruvate + NH4(+)
- NfnB, Malonic semialdehyde reductase (COG0778; EC 1.1.1.298): SLIT_RS06230 (WP_013029386.1, 198 aa)
  3-hydroxypropanoate + NADP(+) = 3-oxopropanoate + NADPH + H(+)
- YdfG, 3-hydroxy acid dehydrogenase (COG4221; 1.1.1.298;EC 1.1.1.381): SLIT_RS07590 (WP_013029655.1, 259 aa)
  3-hydroxypropanoate + NADP(+) = 3-oxopropanoate + NADPH + H(+); L-allo-threonine + NADP(+) = aminoacetone + CO2 + NADPH
- RutF, NADH-flavin reductase (COG1853; EC 1.5.1.42): SLIT_RS06560 (WP_013029452.1, 178 aa), SLIT_RS12160 (WP_013030555.1, 206 aa)
  FMNH2 + NAD(+) = FMN + NADH + 2 H(+)
Not found in this genome: SsuD (COG2141), UraA (COG2233)
